Pathway: Vitamin B6 metabolism - Harmonia axyridis (harlequin ladybird)
KEGG pathway haxr00750
Organism: Harmonia axyridis (harlequin ladybird) (Eukaryotes > Animals > Insects > Coleoptera)
Genes are placed on KEGG's reference pathway by orthology. The organism may not use every step.
Only part of this genome's gene assignments is listed here.
Class: Metabolism > Metabolism of cofactors and vitamins

Reactions
- 2-Oxo-3-hydroxy-4-phosphobutanoate <=> O-Phospho-4-hydroxy-L-threonine. O-Phospho-4-hydroxy-L-threonine + 2-Oxoglutarate <=> 2-Oxo-3-hydroxy-4-phosphobutanoate + L-Glutamate (R05085, EC 2.6.1.52). Catalysed by phosphoserine aminotransferase: 123676080.
- Pyridoxine phosphate => Pyridoxal phosphate. Pyridoxine phosphate + Oxygen <=> Hydrogen peroxide + Pyridoxal phosphate (R00278, EC 1.4.3.5). Catalysed by pyridoxamine 5'-phosphate oxidase: 123674556.
- Pyridoxal => Pyridoxal phosphate. ATP + Pyridoxal <=> ADP + Pyridoxal phosphate (R00174, EC 2.7.1.35). Catalysed by pyridoxine kinase: 123679342.
- Pyridoxal phosphate => Pyridoxal. Pyridoxal phosphate + H2O <=> Pyridoxal + Orthophosphate (R00173, EC 3.1.3.74). Catalysed by pyridoxal phosphate phosphatase PHOSPHO2: 123679045.
- Pyridoxine <=> Pyridoxal. Pyridoxine + Oxygen <=> Pyridoxal + Hydrogen peroxide (R01711, EC 1.4.3.5). Catalysed by pyridoxamine 5'-phosphate oxidase: 123674556.
- Pyridoxine => Pyridoxine phosphate. ATP + Pyridoxine <=> ADP + Pyridoxine phosphate (R01909, EC 2.7.1.35). Catalysed by pyridoxine kinase: 123679342.
- Pyridoxine phosphate => Pyridoxine. Pyridoxine + Orthophosphate <=> Pyridoxine phosphate + H2O (R01911, EC 3.1.3.74). Catalysed by pyridoxal phosphate phosphatase PHOSPHO2: 123679045.
- Pyridoxamine phosphate => Pyridoxal phosphate. Pyridoxamine phosphate + H2O + Oxygen <=> Pyridoxal phosphate + Ammonia + Hydrogen peroxide (R00277, EC 1.4.3.5). Catalysed by pyridoxamine 5'-phosphate oxidase: 123674556.
- Pyridoxamine <=> Pyridoxal. Pyridoxamine + H2O + Oxygen <=> Pyridoxal + Ammonia + Hydrogen peroxide (R01710, EC 1.4.3.5). Catalysed by pyridoxamine 5'-phosphate oxidase: 123674556.
- Pyridoxamine => Pyridoxamine phosphate. ATP + Pyridoxamine <=> ADP + Pyridoxamine phosphate (R02493, EC 2.7.1.35). Catalysed by pyridoxine kinase: 123679342.
- Pyridoxamine phosphate => Pyridoxamine. Pyridoxamine + Orthophosphate <=> Pyridoxamine phosphate + H2O (R02494, EC 3.1.3.74). Catalysed by pyridoxal phosphate phosphatase PHOSPHO2: 123679045.
